Organism: Rhodobium orientis. Proteins placed by automatic annotation (unreviewed entries).

Sub-pathway: alpha-ribazole from 5,6-dimethylbenzimidazole
Step 1 of 2: nicotinate-nucleotide--dimethylbenzimidazole phosphoribosyltransferase (EC 2.4.2.21). Genes: cobT (CH339_02980, A0A327JVX0)
  5,6-dimethylbenzimidazole + nicotinate beta-D-ribonucleotide = alpha-ribazole 5'-phosphate + nicotinate + H(+) [RHEA:11196]

Pathway: alpha-ribazole biosynthesis (nucleoside biosynthesis) in Rhodobium orientis.
